Glycolysis in Paenibacillus lutrae

Class: Carbohydrate degradation. Proteins placed by automatic annotation (unreviewed entries).

Sub-pathway: D-glyceraldehyde 3-phosphate and glycerone phosphate from D-glucose
Step 2 of 4: glucose-6-phosphate isomerase (EC 5.3.1.9). Genes: pgi (EDM21_04090, A0A7X3FFG3)
  alpha-D-glucose 6-phosphate = beta-D-fructose 6-phosphate [RHEA:11816]
Step 3 of 4: 6-phosphofructokinase (EC 2.7.1.11). Genes: pfkA (EDM21_02995, A0A7X3JY22)
  beta-D-fructose 6-phosphate + ATP = beta-D-fructose 1,6-bisphosphate + ADP + H(+) [RHEA:16109]

Sub-pathway: D-glyceraldehyde 3-phosphate from glycerone phosphate
Step 1 of 1: triose-phosphate isomerase (EC 5.3.1.1). Genes: tpiA (EDM21_17320, A0A7X3FKE2)
  D-glyceraldehyde 3-phosphate = dihydroxyacetone phosphate [RHEA:18585]

Sub-pathway: pyruvate from D-glyceraldehyde 3-phosphate
Step 2 of 5: phosphoglycerate kinase (EC 2.7.2.3). Genes: pgk (EDM21_17315, A0A7X3FK69)
  (2R)-3-phosphoglycerate + ATP = (2R)-3-phospho-glyceroyl phosphate + ADP [RHEA:14801]
Step 3 of 5: phosphoglycerate mutase (2,3-diphosphoglycerate-dependent) (EC 5.4.2.11); phosphoglycerate mutase (2,3-diphosphoglycerate-independent) (EC 5.4.2.12). Genes: gpmI (EDM21_17325, A0A7X3FK64)
  (2R)-2-phosphoglycerate = (2R)-3-phosphoglycerate [RHEA:15901]
Step 4 of 5: phosphopyruvate hydratase (EC 4.2.1.11). Genes: eno (EDM21_17330, A0A7X3FKY8)
  (2R)-2-phosphoglycerate = phosphoenolpyruvate + H2O [RHEA:10164]
Step 5 of 5: pyruvate kinase (EC 2.7.1.40). Genes: pyk (EDM21_15485, A0A7X3FJM5), pyk (EDM21_21480, A0A7X3FLN4)
  pyruvate + ATP = phosphoenolpyruvate + ADP + H(+) [RHEA:18157]
